Energy Metabolism in Acetobacter papayae JCM 25143
Subsystem of EMBL GEMs Acetobacter papayae JCM 25143, a genome-scale metabolic model of Acetobacter papayae JCM 25143. It holds 4 reactions and 4 genes.
The model file names no subsystems; reactions are grouped by the subsystem or pathway that their identifiers have in BiGG, VMH, KEGG or MetaCyc, so a group may be only a fragment of its pathway.

reaction | equation | compartment | EC | gene rule | PMID
FERIRDe: Quinon:iron(III) oxidoreductase | 2 Fe3+ [extracellular space] + Ubiquinol [cytosol] => 2 Fe2+ [extracellular space] + 2 H+ [extracellular space] + Ubiquinone [cytosol] | several | - | - | -
CYTBCYTC: Cytochrome b Cytochrome c electron transfer | Ferrocytochrome c C42H53FeN8O6S2 + Ferricytochrome c <=> Ferricytochrome b + Ferrocytochrome C | cytosol | - | WP_051543014.1 | -
CYTBMQOR2pp: Cytochrome b Menaquinone oxidoreductase | Menaquinol 8 [cytosol] + 2 Ferricytochrome b [cytosol] => Menaquinone 8 [cytosol] + 2 H+ [periplasm] + 2 Ferrocytochrome c C42H53FeN8O6S2 [cytosol] | several | - | - | -
HYD2: Hydrogenase (menaquinone8: 2 protons) | 2 H+ [cytosol] + H2 [cytosol] + Menaquinone 8 [cytosol] => Menaquinol 8 [cytosol] + 2 H+ [extracellular space] | several | - | WP_025861578.1 and WP_025861579.1 and WP_051543372.1 | -

Genes: WP_051543014.1, WP_025861578.1, WP_025861579.1, WP_051543372.1